A KEGG organism pathway
Organism: Sporosarcina sp. P33 (Prokaryotes > Bacteria > Bacilli > Sporosarcina)
Genes are placed on KEGG's reference pathway by orthology. The organism may not use every step.

Reaction sequence 1 (genes listed for only part of it)
1) D-Fructose 6-phosphate => D-Glucosamine 6-phosphate. Reaction R00768. No gene is listed for this step.
2) D-Glucosamine 6-phosphate <=> alpha-D-Glucosamine 1-phosphate. alpha-D-Glucosamine 1-phosphate <=> D-Glucosamine 6-phosphate (R02060, EC 5.4.2.10). Catalysed by phosphoglucosamine mutase: SporoP33_07475.
3) alpha-D-Glucosamine 1-phosphate => N-Acetyl-alpha-D-glucosamine 1-phosphate. Acetyl-CoA + alpha-D-Glucosamine 1-phosphate <=> CoA + N-Acetyl-alpha-D-glucosamine 1-phosphate (R05332, EC 2.3.1.157). Catalysed by bifunctional UDP-N-acetylglucosamine pyrophosphorylase / glucosamine-1-phosphate N-acetyltransferase: glmU (SporoP33_09590).
4) N-Acetyl-alpha-D-glucosamine 1-phosphate => UDP-N-acetyl-alpha-D-glucosamine. UTP + N-Acetyl-alpha-D-glucosamine 1-phosphate <=> Diphosphate + UDP-N-acetyl-alpha-D-glucosamine (R00416, EC 2.7.7.23). Catalysed by bifunctional UDP-N-acetylglucosamine pyrophosphorylase / glucosamine-1-phosphate N-acetyltransferase: glmU.
5) UDP-N-acetyl-alpha-D-glucosamine => UDP-N-acetyl-3-(1-carboxyvinyl)-D-glucosamine. Phosphoenolpyruvate + UDP-N-acetyl-alpha-D-glucosamine <=> UDP-N-acetyl-3-(1-carboxyvinyl)-D-glucosamine + Orthophosphate (R00660, EC 2.5.1.7). Catalysed by UDP-N-acetylglucosamine 1-carboxyvinyltransferase: SporoP33_11425, SporoP33_11580.
6) UDP-N-acetyl-3-(1-carboxyvinyl)-D-glucosamine => UDP-N-acetylmuramate. UDP-N-acetylmuramate + NAD+ <=> UDP-N-acetyl-3-(1-carboxyvinyl)-D-glucosamine + NADH + H+ (R03191, EC 1.3.1.98). Catalysed by UDP-N-acetylmuramate dehydrogenase: murB (SporoP33_07315). Alternatively: UDP-N-acetylmuramate + NADP+ <=> UDP-N-acetyl-3-(1-carboxyvinyl)-D-glucosamine + NADPH + H+ (R03192, EC 1.3.1.98). Catalysed by UDP-N-acetylmuramate dehydrogenase: murB.

Further reactions
  D-Glucosamine 6-phosphate => D-Fructose 6-phosphate. D-Glucosamine 6-phosphate + H2O <=> D-Fructose 6-phosphate + Ammonia (R00765, EC 3.5.99.6). Catalysed by glucosamine-6-phosphate deaminase: SporoP33_12655.
  UDP-N-acetyl-alpha-D-glucosamine <=> UDP-N-acetyl-D-mannosamine (R00420, EC 5.1.3.14). Catalysed by UDP-N-acetylglucosamine 2-epimerase (non-hydrolysing): SporoP33_11520.
  Chitobiose => N-Acetyl-D-glucosamine. Chitobiose + H2O <=> 2 N-Acetyl-D-glucosamine (R00022, EC 3.2.1.52). Catalysed by beta-N-acetylhexosaminidase: SporoP33_05770.
  D-Fructose => D-Fructose 6-phosphate. ATP + D-Fructose <=> ADP + D-Fructose 6-phosphate (R00760, EC 2.7.1.4). Catalysed by fructokinase: SporoP33_12215.

Name of this pathway: Amino sugar and nucleotide sugar metabolism - Sporosarcina sp. P33
KEGG pathway spor00520
Class: Metabolism > Glycan biosynthesis and metabolism
